Proton/oligopeptide cotransporters

Organism: Bos taurus
Source: Reactome R-BTA-427975

Inferred computationally, by protein orthology, from the curated human pathway; names of forms and residue numbers follow that pathway's proteins.

References, PMID: 12905028

Part of: SLC-mediated transport of oligopeptides

Steps (the source gives no order):

(1) SLC25A1 transports di-/tri-peptides and peptide-like drugs
Inputs: Di-peptides/tri-peptides [extracellular region] + H+ [extracellular region]
Outputs: Di-peptides/tri-peptides [cytosol] + H+ [cytosol]
Catalysed by: SLC15A1 [plasma membrane], peptide:proton symporter activity
Where:
  Di-peptides/tri-peptides = any of dipeptide zwitterion, tripeptide, ramipril
  ramipril = ramipril [Guide to Pharmacology:6339]
References, PMID: 9299407, 12905028, 18713951, 25400580, 23506874, 7896779

(2) Proton-coupled histidine and di-peptide cotransport
Inputs: H+ [lysosomal lumen] + Histidine/di-peptides [lysosomal lumen]
Outputs: Histidine/di-peptides [cytosol] + H+ [cytosol]
Catalysed by: PHT cotransporters [lysosomal membrane], peptide:proton symporter activity
Where:
  Histidine/di-peptides = any of L-His, dipeptide zwitterion
  L-His = L-histidine zwitterion
  PHT cotransporters = any of SLC15A4, SLC15A3
References, PMID: 11741232

Participating genes (3): SLC15A1, SLC15A3, SLC15A4